Organism: Vaccinium macrocarpon
Source: MapMan bin assignment (PLAZA 5.0)

Genes assigned to this bin (1):
- vmacro02088

MapMan bin: Coenzyme metabolism > tetrahydrofolate metabolism > dihydrofolate reductase
Identifier: 7.5.5
Parent bin: Coenzyme metabolism > tetrahydrofolate metabolism
